Nucleotide metabolism

Organism: Helianthus annuus
Source: Plant Reactome R-HAN-5655149; GO: nucleotide metabolic process (GO:0009117)

Inferred computationally, by protein orthology, from the curated rice pathway; names of forms and residue numbers follow that pathway's proteins.

Parent pathway: Metabolism and regulation
Sub-pathways:
- PRPP biosynthesis I
- Ureide biosynthesis

Participating genes (sub-pathways included) (14): HanXRQr2_Chr01g0036011, LOC110866903, LOC110871635, LOC110894641, LOC110895777, LOC110897720, LOC110899931, LOC110908418, LOC110915044, LOC110921126, LOC110922369, LOC110925667, LOC110930816, LOC110937824